EMBL GEMs Prauserella marina DSM 45268: Glyoxylate Metabolism
Organism: Prauserella marina DSM 45268
4 reactions and 4 genes.
The model file names no subsystems; reactions are grouped by the subsystem or pathway that their identifiers have in BiGG, VMH, KEGG or MetaCyc, so a group may be only a fragment of its pathway.

1. Glyoxalate carboligase, EC 4.1.1.47
   2 Glyoxylate + H+ => 2-Hydroxy-3-oxopropanoate + CO2  (cytosol)
   Genes: WP_091799972.1

2. Glycerate kinase, EC 2.7.1.31
   ATP + (R)-Glycerate => 3-Phospho-D-glycerate + ADP + H+  (cytosol)
   Genes: WP_091795046.1

3. Glycolate dehydrogenase (NAD), EC 1.1.1.79
   Glyoxylate + H+ + NADH => Glycolate + NAD+  (cytosol)
   Genes: WP_091806626.1 or WP_091807599.1

4. Glycolate dehydrogenase (NADP), EC 1.1.1.79
   Glyoxylate + H+ + NADPH => Glycolate + NADP+  (cytosol)
   Genes: WP_091807599.1

Genes: WP_091799972.1, WP_091795046.1, WP_091806626.1, WP_091807599.1